Protein processing in endoplasmic reticulum - Desulfobacca acetoxidans
KEGG pathway dao04141
Organism: Desulfobacca acetoxidans (Prokaryotes > Bacteria > Thermodesulfobacteriota > Desulfobacca)
The steps and any description are KEGG's general ones. This genome's genes are matched to them by orthology.
Only part of this genome's gene assignments is listed here.
Class: Genetic Information Processing > Folding, sorting and degradation

Genes:
- Desac_0008: heat shock protein Hsp20 [K13993]
- Desac_1798: heat shock protein Hsp20 [K13993]
